Gut microbiome atlas model msp_1422: genome-scale metabolic model of unclassified Ruminococcaceae (metagenomic species pangenome msp_1422)
An automatically built model of a metagenomic species pangenome from the Human Gut Microbiome Atlas. It has no gene rules.

The model has 940 reactions, 1014 metabolites and 0 genes. Metabolites by compartment: cytosol 889, boundary 124, extracellularC 1.
The model file names no subsystems; reactions are grouped by the subsystem or pathway that their identifiers have in BiGG, VMH, KEGG or MetaCyc, so a group may be only a fragment of its pathway.

Subsystems (reactions, genes):
- Reactions with no subsystem: 266, 0
- Transport: 135, 0
- Exchange and demand reactions: 118, 0
- Purine metabolism: 35, 0
- Pyrimidine metabolism: 16, 0
- Galactose metabolism: 15, 0
- Glycolysis / Gluconeogenesis: 14, 0
- Glycine, serine and threonine metabolism: 14, 0
- Aminoacyl-tRNA biosynthesis: 14, 0
- Starch and sucrose metabolism: 11, 0
- Nicotinate and nicotinamide metabolism: 11, 0
- Phenylalanine, tyrosine and tryptophan biosynthesis: 11, 0
- Cysteine and methionine metabolism: 10, 0
- Arginine and proline metabolism: 10, 0
- Valine, leucine and isoleucine degradation: 10, 0
- Terpenoid backbone biosynthesis: 10, 0
- Lysine biosynthesis: 10, 0
- Pantothenate and CoA biosynthesis: 9, 0
- Alanine, aspartate and glutamate metabolism: 9, 0
- Fatty acid biosynthesis: 9, 0
- Pyruvate metabolism: 8, 0
- Citrate cycle (TCA cycle): 8, 0
- Thiamine metabolism: 8, 0
- One carbon pool by folate: 8, 0
- Amino sugar and nucleotide sugar metabolism: 7, 0
- Porphyrin and chlorophyll metabolism: 7, 0
- Glyoxylate and dicarboxylate metabolism: 7, 0
- Pentose phosphate pathway: 7, 0
- Ubiquinone and other terpenoid-quinone biosynthesis: 7, 0
- Propanoate metabolism: 6, 0
- Glycerolipid metabolism: 6, 0
- Valine, leucine and isoleucine biosynthesis: 6, 0
- Fructose and mannose metabolism: 5, 0
- Butanoate metabolism: 5, 0
- Histidine metabolism: 5, 0
- Peptidoglycan biosynthesis: 5, 0
- Drug metabolism - other enzymes: 5, 0
- Pentose and glucuronate interconversions: 4, 0
- Sulfur metabolism: 4, 0
- Riboflavin metabolism: 3, 0
- Vitamin B6 metabolism: 3, 0
- Phenylalanine metabolism: 3, 0
- Taurine and hypotaurine metabolism: 3, 0
- D-Glutamine and D-glutamate metabolism: 3, 0
- Biotin metabolism: 3, 0
- Sphingolipid metabolism: 3, 0
- Glycerophospholipid metabolism: 3, 0
- Lipoic acid metabolism: 3, 0
- Streptomycin biosynthesis: 2, 0
- Synthesis and degradation of ketone bodies: 2, 0
- Glutathione metabolism: 2, 0
- Methane metabolism: 2, 0
- Folate biosynthesis: 2, 0
- Inositol phosphate metabolism: 2, 0
- Cyanoamino acid metabolism: 2, 0
- Tyrosine metabolism: 2, 0
- Naphthalene degradation: 2, 0
- Fatty Acid Degradation: 2, 0
- Ascorbate and aldarate metabolism: 2, 0
- Chloroalkane and chloroalkene degradation: 2, 0
- (aminomethyl)phosphonate degradation: 1, 0
- pyruvate fermentation to acetate and lactate I: 1, 0
- superoxide radicals degradation: 1, 0
- D-Alanine metabolism: 1, 0
- beta-alanine biosynthesis II: 1, 0
- Carbon fixation in photosynthetic organisms: 1, 0
- Nitrogen metabolism: 1, 0
- succinoglycan biosynthesis: 1, 0
- sedoheptulose bisphosphate bypass: 1, 0
- L-lysine biosynthesis I: 1, 0
- C5-Branched dibasic acid metabolism: 1, 0
- Benzoate degradation: 1, 0
- methylglyoxal degradation VI: 1, 0
- Lysine degradation: 1, 0
- D-Arginine and D-ornithine metabolism: 1, 0
- Selenocompound metabolism: 1, 0
- lactose degradation II: 1, 0
- Phenylpropanoid biosynthesis: 1, 0
- Chlorocyclohexane and chlorobenzene degradation: 1, 0
- Styrene degradation: 1, 0
- Xylene degradation: 1, 0
- Biosynthesis of ansamycins: 1, 0
- Ether lipid metabolism: 1, 0
- Glycosphingolipid biosynthesis - ganglio series: 1, 0
- UREA CYCLE: 1, 0
- vancomycin resistance I: 1, 0
- Biosynthesis of unsaturated fatty acids: 1, 0
- superpathway of cytosolic glycolysis (plants), pyruvate dehydrogenase and TCA cycle: 1, 0
- superpathway of branched chain amino acid biosynthesis: 1, 0
- superpathway of phospholipid biosynthesis I (bacteria): 1, 0
- Retinol metabolism: 1, 0
- sulfide oxidation III (persulfide dioxygenase): 1, 0
- ATP biosynthesis: 1, 0
- L-leucine degradation I: 1, 0

Biomass reaction Biomass_Bacteria: 54.613 H2O + 59.98 ATP + 0.001787 NAD + 4.5e-05 NADH + 0.000335 NADPH + 0.000112 NADP + 0.000168 CoA + 0.01128 NH3 + 0.000223 FAD + 0.000223 Pyridoxal phosphate + 0.000223 S-Adenosyl-L-methionine + 0.000279 Acetyl-CoA + 0.2557 L-Glutamate + 0.000223 Heme + 0.003008 Mn2+ + 0.5953 Glycine + 0.003008 Zn2+ + 0.4991 L-Alanine + 0.2091 GTP + 0.3334 L-Lysine + 0.2342 L-Aspartate + 0.000223 GSH + 0.00376 Sulfate + 0.2874 L-Arginine + 0.1298 CTP + 0.2557 L-Glutamine + 0.2097 L-Serine + 0.000223 TPP + 0.003008 Cu2+ + 0.1493 L-Methionine + 0.1401 UTP + 0.004512 Ca2+ + 0.05523 L-Tryptophan + 0.18 L-Phenylalanine + 0.134 L-Tyrosine + 3.1e-05 Malonyl-CoA + 9.8e-05 Succinyl-CoA + 0.08899 L-Cysteine + 0.000223 Tetrahydrofolate + 0.004512 Cl- + 0.4378 L-Leucine + 0.02481 dATP + 0.03327 Putrescine + 0.0921 L-Histidine + 0.000223 5-10-Methylenetetrahydrofolate + 0.2148 L-Proline + 0.2342 L-Asparagine + 0.003008 Co2+ + 0.4119 L-Valine + 0.2465 L-Threonine + 0.000223 10-Formyltetrahydrofolate + 0.000223 Chorismate + 0.000223 Riboflavin + 0.02561 dGTP + 0.007519 Mg + 0.006744 Spermidine + 0.2823 L-Isoleucine + 0.000223 5-Methyltetrahydrofolate + 0.02561 dCTP + 0.02481 TTP + 0.000223 Siroheme + 5.5e-05 Bactoprenyl diphosphate + 0.006767 Fe2+ + 0.006767 fe3 + 0.001345 two linked disacharide tripeptide murein units (uncrosslinked, middle of chain) + 0.000605 two disacharide linked murein units, tripeptide crosslinked tetrapeptide (A2pm->D-ala) (middle of chain) + 0.005381 two linked disacharide tetrapeptide murein units (uncrosslinked, middle of chain) + 0.005448 two disacharide linked murein units, tetrapeptide corsslinked tetrapeptide (A2pm->D-ala) (middle of chain) + 0.000673 three disacharide linked murein units (tetrapeptide crosslinked tetrapeptide (A2pm->D-ala) & tetrapeptide corsslinked tetrapeptide (A2pm->D-ala)) (middle of chain) => 59.81 ADP + 58.8062 Phosphate + 0.7498 PPi + 59.81 H+ + Biomass